# Cell cycle organisation > germline development > male germ cell division > E3 ubiquitin protein ligase (APD)

Organism: Chara braunii
Source: MapMan bin assignment (PLAZA 5.0)

Genes assigned to this bin (1):
- CBR_g30911

Identifier: 13.7.1.4
Parent bin: Cell cycle organisation > germline development > male germ cell division
